EMBL GEMs Cylindrospermum stagnale PCC 7417: PHAs Metabolism
Organism: Cylindrospermum stagnale PCC 7417
6 reactions and 1 gene.
The model file names no subsystems; reactions are grouped by the subsystem or pathway that their identifiers have in BiGG, VMH, KEGG or MetaCyc, so a group may be only a fragment of its pathway.

- (R)-3-Hydroxydodecanoyl-[acyl-carrier protein] + CoA <=> Acyl carrier protein + (R)-3-Hydroxydodecanoyl-CoA in the cytosol. 3 Hydroxyacyl ACPCoA Transacylase, no gene assigned.
- (R)-3-Hydroxytetradecanoyl-[acyl-carrier protein] + CoA <=> Acyl carrier protein + (R)-3-hydroxytetradecanoyl-coa in the cytosol. 3 Hydroxyacyl ACPCoA Transacylase, no gene assigned.
- (R)-3-Hydroxyoctanoyl-[acyl-carrier protein] + CoA <=> Acyl carrier protein + (R)-Hydroxyoctanoyl-CoA in the cytosol. 3 Hydroxyacyl ACPCoA Transacylase, no gene assigned.
- 3-Oxooctanoyl-CoA + H+ + NADPH <=> NADP+ + (R)-Hydroxyoctanoyl-CoA in the cytosol. 3R  3 Hydroxyacyl CoANADP oxidoreductase (EC 1.1.1.36), encoded by WP_015205666.1.
- 3-Oxotetradecanoyl-CoA + H+ + NADPH <=> NADP+ + (R)-3-hydroxytetradecanoyl-coa in the cytosol. 3R  3 Hydroxyacyl CoANADP oxidoreductase (EC 1.1.1.36), encoded by WP_015205666.1.
- 3-Oxododecanoyl-CoA + H+ + NADPH <=> NADP+ + (R)-3-Hydroxydodecanoyl-CoA in the cytosol. R  Hydroxyacyl CoANADP oxidoreductase, encoded by WP_015205666.1.